Fatty acid biosynthesis in Alectoria fallacina

Class: Lipid metabolism. Proteins placed by automatic annotation (unreviewed entries).

Member: very-long-chain (3R)-3-hydroxyacyl-CoA dehydratase (EC 4.2.1.134). Genes: ALECFALPRED_005298 (A0A8H3G3K0)
  a very-long-chain (3R)-3-hydroxyacyl-CoA = a very-long-chain (2E)-enoyl-CoA + H2O [RHEA:45812]
Member: very-long-chain 3-oxoacyl-CoA reductase (EC 1.1.1.330). Genes: HSDL1 (ALECFALPRED_006407, A0A8H3G480)
  a very-long-chain (3R)-3-hydroxyacyl-CoA + NADP(+) = a very-long-chain 3-oxoacyl-CoA + NADPH + H(+) [RHEA:48680]
